Protein modification > phosphorylation > protein serine/threonine phosphatase superfamily > PPP Fe-Zn-dependent phosphatase families > PP5-class phosphatase
Eucalyptus grandis, MapMan bin assignment (PLAZA 5.0)

Identifier: 18.4.25.1.4
Parent bin: Protein modification > phosphorylation > protein serine/threonine phosphatase superfamily > PPP Fe-Zn-dependent phosphatase families

Genes assigned to this bin (1):
- LOC104441647 (serine/threonine-protein phosphatase 5)
